Gluconeogenesis in Streptomyces antnestii

Class: Carbohydrate biosynthesis. Proteins placed by automatic annotation (unreviewed entries).

Member: phosphoenolpyruvate carboxykinase (GTP) (EC 4.1.1.32). Genes: pckG (EOT10_29505, A0A437PBJ8)
  oxaloacetate + GTP = phosphoenolpyruvate + GDP + CO2 [RHEA:10388]
Member: fructose-bisphosphatase (EC 3.1.3.11). Genes: glpX (EOT10_29230, A0A3S2VC84)
  beta-D-fructose 1,6-bisphosphate + H2O = beta-D-fructose 6-phosphate + phosphate [RHEA:11064]
Member: glucose-6-phosphate isomerase (EC 5.3.1.9). Genes: pgi (EOT10_13175, A0A3S2VY11), pgi (EOT10_24285, A0A3S2WH27)
  alpha-D-glucose 6-phosphate = beta-D-fructose 6-phosphate [RHEA:11816]
Member: triose-phosphate isomerase (EC 5.3.1.1). Genes: tpiA (EOT10_24300, A0A437PIP6)
  D-glyceraldehyde 3-phosphate = dihydroxyacetone phosphate [RHEA:18585]
